Organism: Homo sapiens

Components:
MME (Neprilysin, UniProt P08473)
SLC10A7 (Sodium/bile acid cotransporter 7, UniProt Q0GE19)

hu.MAP: huMAP3_15105.1
Evidence: machine learning method evidence used in automatic assertion (ECO:0008004)

Complex: Predicted complex MME-SLC10A7
Complex Portal accession: CPX-11150